One subsystem of EMBL GEMs Corynebacterium vitaeruminis DSM 20294, a genome-scale metabolic model of Corynebacterium vitaeruminis DSM 20294: 13 reactions and 14 genes.
The model file names no subsystems; reactions are grouped by the subsystem or pathway that their identifiers have in BiGG, VMH, KEGG or MetaCyc, so a group may be only a fragment of its pathway.

- Acetyl-CoA + L-Homoserine ⇌ CoA + O Acetyl L homoserine in the cytosol. Homoserine O trans acetylase (EC 2.3.1.31), encoded by WP_025252006.1.
- Hydrogen sulfide + O Acetyl L homoserine → Acetate + H+ + L-Homocysteine in the cytosol. O acetylhomoserine  thiol  lyase (EC 2.5.1.49), encoded by WP_025253831.1.
- S-Adenosyl-L-homocysteine + H2O ⇌ Adenosine + L-Homocysteine in the cytosol. Adenosylhomocysteinase (EC 3.3.1.1), encoded by WP_025252059.1.
- L-Homocysteine + L-Serine → L-Cystathionine + H2O in the cytosol. Cystathionine beta synthase (EC 4.2.1.22), encoded by WP_025252183.1.
- L-Cystathionine + H2O → L-Homocysteine + Ammonium + Pyruvate in the cytosol. Cystathionine b-lyase (EC 4.4.1.8), encoded by WP_025252007.1 or WP_025253321.1.
- S-Adenosyl-L-methionine + L-Homocysteine → S-Adenosyl-L-homocysteine + H+ + L-Methionine in the cytosol. Homocysteine S-methyltransferase (EC 2.1.1.10), encoded by WP_025251832.1.
- S-Adenosyl-L-homocysteine + H2O → Adenine + S-Ribosyl-L-homocysteine in the cytosol. S-adenosylhomocysteine nucleosidase (EC 3.2.2.9), encoded by WP_038596231.1.
- ATP + H2O + L-Methionine → S-Adenosyl-L-methionine + Phosphate + Diphosphate in the cytosol. Methionine adenosyltransferase (EC 2.5.1.6), encoded by WP_025252150.1 or WP_025252904.1.
- Hydrogen peroxide + L-Methionine → H2O + L-Methionine Sulfoxide in the cytosol. Methionine oxidation (spontaneous), spontaneous (no gene).
- L-Methionine Sulfoxide + Reduced thioredoxin → H2O + L-Methionine + Oxidized thioredoxin in the cytosol. L-methionine-S-oxide reductase (EC 1.8.4.14), encoded by WP_025253829.1 and WP_025253852.1.
- Hydrogen peroxide + L-Methionine → H2O + L-methionine-R-sulfoxide in the cytosol. Methionine oxidation 2 (spontaneous), spontaneous (no gene).
- L-methionine-R-sulfoxide + Reduced thioredoxin → H2O + L-Methionine + Oxidized thioredoxin in the cytosol. L-methionine-R-sulfoxide reductase (EC 1.8.4.14), encoded by WP_025252972.1.
- 5-Methyltetrahydrofolate + L-Homocysteine → H+ + L-Methionine + 5,6,7,8-Tetrahydrofolate in the cytosol. Methionine synthase (EC 2.1.1.13), encoded by WP_025252834.1.

Genes: WP_025252059.1, WP_038596231.1, WP_025253831.1, WP_025252007.1, WP_025253321.1, WP_025252183.1, WP_025251832.1, WP_025252006.1, WP_025252150.1, WP_025252904.1, WP_025252834.1, WP_025253829.1, WP_025253852.1, WP_025252972.1

Subsystem: Methionine Metabolism